Fatty acid activation in Paramesorhizobium deserti A 3 E
Subsystem of EMBL GEMs Paramesorhizobium deserti A 3 E, a genome-scale metabolic model of Paramesorhizobium deserti A 3 E. It holds 3 reactions and 1 gene.
The model file names no subsystems; reactions are grouped by the subsystem or pathway that their identifiers have in BiGG, VMH, KEGG or MetaCyc, so a group may be only a fragment of its pathway.

1. Fatty acid  CoA ligase  hexadecanoate, EC 6.2.1.3
   ATP + CoA + Hexadecanoate (n-C16:0) -> AMP + Palmitoyl-CoA (n-C16:0CoA) + Diphosphate  (cytosol)
   Genes: WP_068882182.1

2. Fatty acid  CoA ligase  hexadecenoate
   ATP + CoA + Hexadecenoate (n-C16:1) -> AMP + Hexadecenoyl-CoA (n-C16:1CoA) + Diphosphate  (cytosol)
   Genes: WP_068882182.1

3. Fatty acid  CoA ligase  octadecenoate
   ATP + CoA + Octadecenoate (n-C18:1) -> AMP + Octadecenoyl-CoA (n-C18:1CoA) + Diphosphate  (cytosol)
   Genes: WP_068882182.1